EMBL GEMs Aquisalimonas asiatica CGMCC 1 6291: Glycine, serine, alanine, and threonine metabolism
Organism: Aquisalimonas asiatica CGMCC 1 6291
3 reactions and 2 genes.
The model file names no subsystems; reactions are grouped by the subsystem or pathway that their identifiers have in BiGG, VMH, KEGG or MetaCyc, so a group may be only a fragment of its pathway.

1. HSDx, EC 1.1.1.3
   L-Homoserine + Nicotinamide adenine dinucleotide <=> L-Aspartate 4-semialdehyde + H+ + Nicotinamide adenine dinucleotide - reduced  (cytosol)
   Genes: WP_091639777.1

2. L-allo-Threonine Aldolase (THRA2i), EC 4.1.2.5
   L-Allo-threonine => Acetaldehyde + Glycine  (cytosol)
   Genes: WP_091645527.1

3. Threonine aldolase (THRAi), EC 4.1.2.5
   L-Threonine => Acetaldehyde + Glycine  (cytosol)
   Genes: WP_091645527.1

Genes: WP_091639777.1, WP_091645527.1